Glycine biosynthesis in Flavobacterium caeni

Class: Amino-acid biosynthesis. Proteins placed by automatic annotation (unreviewed entries).

Sub-pathway: glycine from L-serine
Step 1 of 1: glycine hydroxymethyltransferase (EC 2.1.2.1). Genes: glyA (SAMN02927903_00394, A0A1G5BJX7)
  (6R)-5,10-methylene-5,6,7,8-tetrahydrofolate + glycine + H2O = (6S)-5,6,7,8-tetrahydrofolate + L-serine [RHEA:15481]
